DUMP biosynthesis in Nematocida ausubeli

Class: Pyrimidine metabolism. Proteins placed by automatic annotation (unreviewed entries).

Sub-pathway: dUMP from dCTP (dUTP route)
Step 2 of 2: dUTP diphosphatase (EC 3.6.1.23). Genes: NESG_02108 (A0A086IZL8)
  dUTP + H2O = dUMP + diphosphate + H(+) [RHEA:10248]
